Organism: Pseudoxanthomonas dokdonensis. Proteins placed by automatic annotation (unreviewed entries).

Sub-pathway: (R)-pantoate from 3-methyl-2-oxobutanoate
Step 1 of 2: 3-methyl-2-oxobutanoate hydroxymethyltransferase (EC 2.1.2.11). Genes: panB (ABB29_10735, A0A0R0CIB4)
  (6R)-5,10-methylene-5,6,7,8-tetrahydrofolate + 3-methyl-2-oxobutanoate + H2O = 2-dehydropantoate + (6S)-5,6,7,8-tetrahydrofolate [RHEA:11824]

Sub-pathway: beta-alanine from L-aspartate
Step 1 of 1: aspartate 1-decarboxylase (EC 4.1.1.11). Genes: panD (ABB29_10725, A0A0R0CTI3)
  L-aspartate + H(+) = beta-alanine + CO2 [RHEA:19497]

Sub-pathway: (R)-pantothenate from (R)-pantoate and beta-alanine
Step 1 of 1: pantoate--beta-alanine ligase (AMP-forming) (EC 6.3.2.1). Genes: panC (ABB29_10730, A0A0R0CHA3)
  (R)-pantoate + beta-alanine + ATP = (R)-pantothenate + AMP + diphosphate + H(+) [RHEA:10912]

Pathway: (R)-pantothenate biosynthesis (cofactor biosynthesis) in Pseudoxanthomonas dokdonensis.
